Organism: Turnix velox. Proteins placed by automatic annotation (unreviewed entries).

Member: 3-hydroxyisobutyryl-CoA hydrolase (EC 3.1.2.4). Genes: Hibch (TURVEL_R10178, A0A7L3L711)
  3-hydroxy-2-methylpropanoyl-CoA + H2O = 3-hydroxy-2-methylpropanoate + CoA + H(+) [RHEA:20888]

Pathway: L-valine degradation (amino-acid degradation) in Turnix velox.
